Organism: Beta vulgaris subsp. vulgaris
Source: MapMan bin assignment (MapMan store resource 534)

Genes assigned to this bin (1):
- bv2_036900_emxy

MapMan bin: RNA processing > pre-RNA splicing > U2-type-intron-specific major spliceosome > U4/U6 small nuclear ribonucleoprotein particle (snRNP) > protein factor (PRPF3)
Identifier: 16.1.1.3.1
Parent bin: RNA processing > pre-RNA splicing > U2-type-intron-specific major spliceosome > U4/U6 small nuclear ribonucleoprotein particle (snRNP)
